PHAs Metabolism in Nitrosospira briensis C 128
Subsystem of EMBL GEMs Nitrosospira briensis C 128, a genome-scale metabolic model of Nitrosospira briensis C 128. It holds 10 reactions and 1 gene.
The model file names no subsystems; reactions are grouped by the subsystem or pathway that their identifiers have in BiGG, VMH, KEGG or MetaCyc, so a group may be only a fragment of its pathway.

- (R)-3-Hydroxydecanoyl-[acyl-carrier protein] + CoA <=> Acyl carrier protein + (R)-Hydroxydecanoyl-CoA in the cytosol. 3 Hydroxyacyl ACPCoA Transacylase, no gene assigned.
- (R)-3-Hydroxydodecanoyl-[acyl-carrier protein] + CoA <=> Acyl carrier protein + (R)-3-Hydroxydodecanoyl-CoA in the cytosol. 3 Hydroxyacyl ACPCoA Transacylase, no gene assigned.
- (R)-3-Hydroxytetradecanoyl-[acyl-carrier protein] + CoA <=> Acyl carrier protein + (R)-3-hydroxytetradecanoyl-coa in the cytosol. 3 Hydroxyacyl ACPCoA Transacylase, no gene assigned.
- (R)-3-Hydroxyhexanoyl-[acyl-carrier protein] + CoA <=> Acyl carrier protein + (R)-Hydroxyhexanoyl-CoA in the cytosol. 3 Hydroxyacyl ACPCoA Transacylase, no gene assigned.
- (R)-3-Hydroxyoctanoyl-[acyl-carrier protein] + CoA <=> Acyl carrier protein + (R)-Hydroxyoctanoyl-CoA in the cytosol. 3 Hydroxyacyl ACPCoA Transacylase, no gene assigned.
- 3-Oxooctanoyl-CoA + H+ + NADPH <=> NADP+ + (R)-Hydroxyoctanoyl-CoA in the cytosol. 3R  3 Hydroxyacyl CoANADP oxidoreductase (EC 1.1.1.36), encoded by WP_025040565.1.
- 3-Oxohexanoyl-CoA + H+ + NADPH <=> NADP+ + (R)-Hydroxyhexanoyl-CoA in the cytosol. 3R  3 Hydroxyacyl CoANADP oxidoreductase (EC 1.1.1.36), encoded by WP_025040565.1.
- 3-Oxotetradecanoyl-CoA + H+ + NADPH <=> NADP+ + (R)-3-hydroxytetradecanoyl-coa in the cytosol. 3R  3 Hydroxyacyl CoANADP oxidoreductase (EC 1.1.1.36), encoded by WP_025040565.1.
- 3-Oxododecanoyl-CoA + H+ + NADPH <=> NADP+ + (R)-3-Hydroxydodecanoyl-CoA in the cytosol. R  Hydroxyacyl CoANADP oxidoreductase, encoded by WP_025040565.1.
- 3-Oxodecanoyl-CoA + H+ + NADPH <=> NADP+ + (R)-Hydroxydecanoyl-CoA in the cytosol. 3R  3 Hydroxyacyl CoANADP oxidoreductase (EC 1.1.1.36), encoded by WP_025040565.1.